A KEGG organism pathway
Organism: Lutzomyia longipalpis (Eukaryotes > Animals > Insects > Diptera)
Derived from the reference map by orthology, which does not show that the pathway is active here.
Only part of this genome's gene assignments is listed here.

Interactions and regulation (reference wiring, genes placed by orthology)
- Key: -> activation, -| inhibition, => induced expression, =| repressed expression, --- binding, -+- dissociation, ..> indirect effect, -/- lost interaction, ... state change.
- Cob(II)alamin --- 129786622 [MMADHC]
- Cob(II)alamin -> 129786622 [MMADHC] (binding/association)
- 129786622 [MMADHC] ... Cob(II)alamin

Genes
- Hcf (129793916): host cell factor 1 [K14966]
- 129786622: cobalamin trafficking protein CblD [K26006]

The pathway described above: Cobalamin transport and metabolism - Lutzomyia longipalpis
KEGG pathway lll04980
Class: Organismal Systems > Digestive system
